A KEGG organism pathway
Organism: Thermococcus guaymasensis (Prokaryotes > Archaea > Methanobacteriota > Thermococcus)
Derived from the reference map by orthology, which does not show that the pathway is active here.

Genes:
- X802_01830: DNA-directed RNA polymerase subunit B [K13798; EC 2.7.7.6]
- X802_01835: DNA-directed RNA polymerase subunit A' [K03041; EC 2.7.7.6]
- X802_01840: DNA-directed RNA polymerase subunit A'' [K03042; EC 2.7.7.6]
- X802_02860: DNA-directed RNA polymerase subunit D [K03047; EC 2.7.7.6]
- X802_09285: DNA-directed RNA polymerase subunit L [K03056; EC 2.7.7.6]
- X802_06465: DNA-directed RNA polymerase subunit E' [K03049; EC 2.7.7.6]
- X802_08155: DNA-directed RNA polymerase subunit F [K03051; EC 2.7.7.6]
- rpoH (X802_01825): DNA-directed RNA polymerase subunit H [K03053; EC 2.7.7.6]
- X802_02775: DNA-directed RNA polymerase subunit K [K03055; EC 2.7.7.6]
- X802_02785: DNA-directed RNA polymerase subunit N [K03058; EC 2.7.7.6]
- X802_07855: DNA-directed RNA polymerase subunit P [K03059; EC 2.7.7.6]

Name of this pathway: RNA polymerase - Thermococcus guaymasensis
KEGG pathway tgy03020
Class: Genetic Information Processing > Transcription
